Organism: Schizosaccharomyces pombe

Inferred computationally, by protein orthology, from the curated human pathway; names of forms and residue numbers follow that pathway's proteins.

Steps (the source gives no order; links and order are inferred where one step's product is used by another):

Step 1: PIP5K1C phosphorylates PI(4)P to PI(4,5)P2
Reaction: PI4P [plasma membrane] + ATP [cytosol] -> ADP [cytosol] + PIP2 [plasma membrane]
Catalysed by: its3(1-668) [cytosol], 1-phosphatidylinositol-4-phosphate 5-kinase activity (active unit: its3(1-668)) (EC 2.7.1.68)
Where:
  PI4P = 1-phosphatidyl-1D-myo-inositol 4-phosphate
  PIP2 = 1-phosphatidyl-1D-myo-inositol 4,5-bisphosphate(5-)
PMID: 24581490, 17035995, 16707488, 19287005, 16880396
Leads to: step 2

Step 2: Initial binding of AP-2 and clathrin to PI(4,5)P2
Reaction: Clathrin Triskelion [cytosol] + 2 AP-2 Complex [cytosol] + PIP2 [plasma membrane] -> PI(4,5)P2:AP-2:clathrin [plasma membrane]
Where:
  Clathrin Triskelion = complex of 3 chc1(2-1675), 3 clc1
  AP-2 Complex = complex of apl3(1-939), apm4(1-435), Homologues of AP2B1, aps2
  Homologues of AP2B1 = any of apl1, apl2(1-937)
  PI(4,5)P2:AP-2:clathrin = complex of Clathrin Triskelion, 2 AP-2 Complex, PIP2
PMID: 19776351, 22863004, 1847920, 19809571, 19296720, 10559856, 26403691, 15339664, 23891661, 15916959, 21613550, 21779028, 21883765, 20448150, 19713939, 21445324

Members (sub-pathways included) (17): SPBC1E8.02, SPBC530.09c, SPCC18.02, SPCC794.11c, abc1, abc4, apl1, apl2, apl3, apm4, aps2, chc1, clc1, dph1, ent1, its3, ubl1

These steps make up the pathway: Clathrin-mediated endocytosis
Reactome R-SPO-8856828

Parent pathway: Membrane Trafficking
Contains the pathways:
- Cargo recognition for clathrin-mediated endocytosis

PMID: 19092055, 1177317, 23823722, 25085911, 19696798, 24789820, 16516836, 27092250, 26403691, 15339664, 21613550, 20428113, 24186068, 8552632, 16903783, 21447041, 8953040, 9736607, 24581490, 20059951, 17620409, 26246598, 23637288, 19296720, 15703209, 22233676, 19458185, 26042225, 26872272, 23891661, 9092476, 19754444, 21779028, 26829388, 12353027, 21445324